One subsystem of KBase model GCF_000195975.1, a genome-scale metabolic model of Parasynechococcus marenigrum WH 8102: 16 reactions and 16 genes.
The model file names no subsystems; reactions are grouped by the subsystem or pathway that their identifiers have in BiGG, VMH, KEGG or MetaCyc, so a group may be only a fragment of its pathway.

reaction | equation | compartment | EC | gene rule | PMID
Tetrahydrobiopterin:NADP+ oxidoreductase | NADP + Tetrahydrobiopterin <=> NADPH + H+ + 6-Lactoyl-5,6,7,8-tetrahydropterin | cytosol | 1.1.1.153 | TX72_RS08745 | -
6-Lactoyl-5,6,7,8-tetrahydropterin:NADP+ 2'-oxidoreductase | NADP + 6-Lactoyl-5,6,7,8-tetrahydropterin <=> NADPH + H+ + 6-Pyruvoyltetrahydropterin | cytosol | 1.1.1.153, 1.1.1.220 | TX72_RS08745 | -
2-amino-4-hydroxy-6-(erythro-1,2,3-trihydroxypropyl) dihydropteridine triphosphate lyase | 7,8-Dihydroneopterin 3'-triphosphate <=> Triphosphate + 6-Pyruvoyltetrahydropterin | cytosol | 4.2.3.12 | TX72_RS11095 | -
chorismate:L-glutamine aminotransferase | L-Glutamine + Chorismate <=> L-Glutamate + ADC | cytosol | 2.6.1.85 | TX72_RS11685 or TX72_RS11685 or TX72_RS12315 | -
7,8-dihydropteroate:L-glutamate ligase (ADP-forming) | ATP + L-Glutamate + Dihydropteroate => ADP + Phosphate + H+ + Dihydrofolate | cytosol | 6.3.2.12, 6.3.2.17 | TX72_RS08245 | -
Tetrahydrofolate:L-glutamate gamma-ligase (ADP-forming) | ATP + L-Glutamate + Tetrahydrofolate => ADP + Phosphate + H+ + THF-L-glutamate | cytosol | 6.3.2.17 | TX72_RS08245 | -
4-amino-4-deoxychorismate pyruvate-lyase | ADC => Pyruvate + H+ + ABEE | cytosol | 4.1.3.38 | TX72_RS12320 | -
2-amino-4-hydroxy-6-hydroxymethyl-7,8-dihydropteridine-diphosphate:4-aminobenzoate 2-amino-4-hydroxydihydropteridine-6-methenyltransferase | ABEE + 2-Amino-4-hydroxy-6-hydroxymethyl-7-8-dihydropteridinediphosphate => PPi + H+ + Dihydropteroate | cytosol | 2.5.1.15 | TX72_RS04045 | -
2-amino-4-hydroxy-6-hydroxymethyl-7,8-dihydropteridine:4-aminobenzoate 2-amino-4-hydroxydihydropteridine-6-methenyltransferase | ABEE + 6-hydroxymethyl dihydropterin <=> H2O + Dihydropteroate | cytosol | 2.5.1.15 | TX72_RS04045 | -
GTP 8,9-hydrolase | H2O + GTP => Formamidopyrimidine nucleoside triphosphate | cytosol | 3.5.4.16 | TX72_RS08740 | -
formamidopyrimidine nucleoside triphosphate amidohydrolase | H2O + Formamidopyrimidine nucleoside triphosphate <=> Formate + H+ + 2,5-Diaminopyrimidine nucleoside triphosphate | cytosol | 3.5.4.16 | TX72_RS08740 | -
2,5-Diaminopyrimidine nucleoside triphosphate mutase | 2,5-Diaminopyrimidine nucleoside triphosphate <=> 2,5-Diamino-6-(5'-triphosphoryl-3',4'-trihydroxy-2'-oxopentyl)- amino-4-oxopyrimidine | cytosol | 3.5.4.16 | TX72_RS08740 | -
2-Amino-4-hydroxy-6-(erythro-1,2,3-trihydroxypropyl) dihydropteridine triphosphate hydrolase | 2,5-Diamino-6-(5'-triphosphoryl-3',4'-trihydroxy-2'-oxopentyl)- amino-4-oxopyrimidine => H2O + 7,8-Dihydroneopterin 3'-triphosphate | cytosol | 3.5.4.16 | TX72_RS08740 | -
2-Amino-4-hydroxy-6-(erythro-1,2,3-trihydroxypropyl) dihydropteridine triphosphate phosphohydrolase (alkaline optimum) | 3 H2O + 7,8-Dihydroneopterin 3'-triphosphate => 3 Phosphate + 3 H+ + Dihydroneopterin | cytosol | 3.1.3.1 | TX72_RS00430 and TX72_RS12085 and TX72_RS04905 and TX72_RS00825 and TX72_RS03725 and TX72_RS12890 | -
2-amino-4-hydroxy-6-(D-erythro-1,2,3-trihydroxypropyl)-7,8-dihydropteridine glycolaldehyde-lyase | Dihydroneopterin <=> Glycolaldehyde + 6-hydroxymethyl dihydropterin | cytosol | 4.1.2.25 | TX72_RS07460 | -
ATP:2-amino-4-hydroxy-6-hydroxymethyl-7,8-dihydropteridine 6'-pyrophosphotransferase | ATP + 6-hydroxymethyl dihydropterin <=> AMP + H+ + 2-Amino-4-hydroxy-6-hydroxymethyl-7-8-dihydropteridinediphosphate | cytosol | 2.7.6.3 | TX72_RS01075 | -

Genes: TX72_RS04045, TX72_RS07460, TX72_RS08740, TX72_RS08745, TX72_RS01075, TX72_RS11095, TX72_RS00430, TX72_RS12085, TX72_RS04905, TX72_RS00825, TX72_RS03725, TX72_RS12890, TX72_RS12320, TX72_RS11685, TX72_RS12315, TX72_RS08245

Subsystem: Folate biosynthesis